Organism: Thermincola carboxydiphila. Proteins placed by automatic annotation (unreviewed entries).

Member: cysteine desulfurase (EC 2.8.1.7). Genes: iscS (Tfer_1092, A0A0L6W421)
  (sulfur carrier)-H + L-cysteine = (sulfur carrier)-SH + L-alanine [RHEA:43892]

Pathway: iron-sulfur cluster biosynthesis (cofactor biosynthesis) in Thermincola carboxydiphila.
